Flagellar assembly - Streptomyces tabacisoli
KEGG pathway stac02040
Organism: Streptomyces tabacisoli (Prokaryotes > Bacteria > Actinomycetota > Streptomyces)
Derived from the reference map by orthology, which does not show that the pathway is active here.
Only part of this genome's gene assignments is listed here.
Class: Cellular Processes > Cell motility

## Genes
  whiG (ABII15_27710): RNA polymerase sigma factor FliA [K02405]
